Histidine metabolism in Lelliottia amnigena
Subsystem of Lelliottia_amnigena_S20_bc20_testmultiplegenomes (TheMEMOLab/SalmonMicrobialGenomeAtlas_SMGA), a genome-scale metabolic model of Lelliottia amnigena. It holds 15 reactions and 41 genes.

1. ATP phosphoribosyltransferase, EC 2.4.2.17
   ATP + 5-Phospho-alpha-D-ribose 1-diphosphate → Diphosphate + 1-(5-Phosphoribosyl)-ATP  (cytosol)
   Genes: Lelliottia_amnigena_S20_bc20__testmultiplegenomes.RAST.CDS.1591 or Lelliottia_amnigena_S20_bc20__testmultiplegenomes.RAST.CDS.1589 or Lelliottia_amnigena_S20_bc20__testmultiplegenomes.RAST.CDS.1592 or Lelliottia_amnigena_S20_bc20__testmultiplegenomes.RAST.CDS.1590

2. phosphoribosyl-ATP pyrophosphatase, EC 3.6.1.31
   Water + 1-(5-Phosphoribosyl)-ATP → proton + Diphosphate + 1-(5-Phosphoribosyl)-AMP  (cytosol)
   Genes: Lelliottia_amnigena_S20_bc20__testmultiplegenomes.RAST.CDS.1570 or Lelliottia_amnigena_S20_bc20__testmultiplegenomes.RAST.CDS.1571

3. phosphoribosyl-AMP cyclohydrolase, EC 3.5.4.19
   Water + 1-(5-Phosphoribosyl)-AMP → 1-(5-Phosphoribosyl)-5-[(5-phosphoribosylamino)methylideneamino]imidazole-4-carboxamide  (cytosol)
   Genes: Lelliottia_amnigena_S20_bc20__testmultiplegenomes.RAST.CDS.1570 or Lelliottia_amnigena_S20_bc20__testmultiplegenomes.RAST.CDS.1571

4. 1-(5-phosphoribosyl)-5-[(5-phosphoribosylamino)methylideneamino)imidazole-4-carboxamide isomerase, EC 5.3.1.16
   1-(5-Phosphoribosyl)-5-[(5-phosphoribosylamino)methylideneamino]imidazole-4-carboxamide ⇌ 5-[(5-phospho-1-deoxyribulos-1-ylamino)methylideneamino]-1-(5-phosphoribosyl)imidazole-4-carboxamide  (cytosol)
   Genes: Lelliottia_amnigena_S20_bc20__testmultiplegenomes.RAST.CDS.1574 or Lelliottia_amnigena_S20_bc20__testmultiplegenomes.RAST.CDS.1575

5. Imidazole-glycerol-3-phosphate synthase, EC 2.4.2.-, 4.1.3.-, 4.3.2.
   L-glutamine + 5-[(5-phospho-1-deoxyribulos-1-ylamino)methylideneamino]-1-(5-phosphoribosyl)imidazole-4-carboxamide → 5-Amino-1-(5-Phospho-D-ribosyl)imidazole-4-carboxamide + D-erythro-1-(Imidazol-4-yl)glycerol 3-phosphate + L-glutamate + proton  (cytosol)
   Genes: Lelliottia_amnigena_S20_bc20__testmultiplegenomes.RAST.CDS.1576 or (Lelliottia_amnigena_S20_bc20__testmultiplegenomes.RAST.CDS.1572 or Lelliottia_amnigena_S20_bc20__testmultiplegenomes.RAST.CDS.1573)

6. imidazoleglycerol-phosphate dehydratase, EC 4.2.1.19
   D-erythro-1-(Imidazol-4-yl)glycerol 3-phosphate → Water + 3-(Imidazol-4-yl)-2-oxopropyl phosphate  (cytosol)
   Genes: Lelliottia_amnigena_S20_bc20__testmultiplegenomes.RAST.CDS.1578 or Lelliottia_amnigena_S20_bc20__testmultiplegenomes.RAST.CDS.1580 or Lelliottia_amnigena_S20_bc20__testmultiplegenomes.RAST.CDS.1577

7. Histidinol-phosphate aminotransferase (EC 2.6.1.9)
   2-Oxoglutarate + L-Histidinol phosphate ⇌ L-glutamate + 3-(Imidazol-4-yl)-2-oxopropyl phosphate  (cytosol)
   Genes: Lelliottia_amnigena_S20_bc20__testmultiplegenomes.RAST.CDS.1582 or Lelliottia_amnigena_S20_bc20__testmultiplegenomes.RAST.CDS.1581 or Lelliottia_amnigena_S20_bc20__testmultiplegenomes.RAST.CDS.1583

8. histidinol-phosphatase, EC 3.1.3.15
   Water + L-Histidinol phosphate → L-Histidinol + hydrogenphosphate  (cytosol)
   Genes: Lelliottia_amnigena_S20_bc20__testmultiplegenomes.RAST.CDS.1580 or Lelliottia_amnigena_S20_bc20__testmultiplegenomes.RAST.CDS.1577 or Lelliottia_amnigena_S20_bc20__testmultiplegenomes.RAST.CDS.1578

9. L-histidinol:NAD+ oxidoreductase
   L-Histidinol + Nicotinamide adenine dinucleotide ⇌ proton + L-Histidinal + Nicotinamide adenine dinucleotide - reduced  (cytosol)
   Genes: Lelliottia_amnigena_S20_bc20__testmultiplegenomes.RAST.CDS.1585 or Lelliottia_amnigena_S20_bc20__testmultiplegenomes.RAST.CDS.1588 or Lelliottia_amnigena_S20_bc20__testmultiplegenomes.RAST.CDS.1584 or Lelliottia_amnigena_S20_bc20__testmultiplegenomes.RAST.CDS.1586

10. L-histidinal:NAD+ oxidoreductase
   Water + L-Histidinal + Nicotinamide adenine dinucleotide → 2 proton + L-histidine + Nicotinamide adenine dinucleotide - reduced  (cytosol)
   Genes: Lelliottia_amnigena_S20_bc20__testmultiplegenomes.RAST.CDS.1586 or Lelliottia_amnigena_S20_bc20__testmultiplegenomes.RAST.CDS.1584 or Lelliottia_amnigena_S20_bc20__testmultiplegenomes.RAST.CDS.1588 or Lelliottia_amnigena_S20_bc20__testmultiplegenomes.RAST.CDS.1585

11. Histidase
   L-histidine → Ammonium + Urocanate  (cytosol)
   Genes: Lelliottia_amnigena_S20_bc20__testmultiplegenomes.RAST.CDS.7953 or Lelliottia_amnigena_S20_bc20__testmultiplegenomes.RAST.CDS.7950 or Lelliottia_amnigena_S20_bc20__testmultiplegenomes.RAST.CDS.7952 or Lelliottia_amnigena_S20_bc20__testmultiplegenomes.RAST.CDS.7951

12. Urocanase, EC 4.2.1.49
   Water + Urocanate → 4-Imidazolone-5-propanoate  (cytosol)
   Genes: Lelliottia_amnigena_S20_bc20__testmultiplegenomes.RAST.CDS.7958 or Lelliottia_amnigena_S20_bc20__testmultiplegenomes.RAST.CDS.7955 or Lelliottia_amnigena_S20_bc20__testmultiplegenomes.RAST.CDS.7957 or Lelliottia_amnigena_S20_bc20__testmultiplegenomes.RAST.CDS.7960 or Lelliottia_amnigena_S20_bc20__testmultiplegenomes.RAST.CDS.7956 or Lelliottia_amnigena_S20_bc20__testmultiplegenomes.RAST.CDS.7954 or Lelliottia_amnigena_S20_bc20__testmultiplegenomes.RAST.CDS.7959

13. Imidazolonepropionase, EC 3.5.2, 3.5.2.7
   4-Imidazolone-5-propanoate + Water → N-Formimidoyl-L-glutamate + proton  (cytosol)
   Genes: Lelliottia_amnigena_S20_bc20__testmultiplegenomes.RAST.CDS.7966 or Lelliottia_amnigena_S20_bc20__testmultiplegenomes.RAST.CDS.7965

14. formimidoylglutamase, EC 3.5.3.8
   N-Formimidoyl-L-glutamate + Water + proton → Formamide + L-glutamate  (cytosol)
   Genes: Lelliottia_amnigena_S20_bc20__testmultiplegenomes.RAST.CDS.7964 or Lelliottia_amnigena_S20_bc20__testmultiplegenomes.RAST.CDS.7963

15. iad[c] amidohydrolase
   Water + Indole-3-acetamide → indole-3-acetate + Ammonium  (cytosol)
   Genes: Lelliottia_amnigena_S20_bc20__testmultiplegenomes.RAST.CDS.425 or Lelliottia_amnigena_S20_bc20__testmultiplegenomes.RAST.CDS.8162 or Lelliottia_amnigena_S20_bc20__testmultiplegenomes.RAST.CDS.426 or Lelliottia_amnigena_S20_bc20__testmultiplegenomes.RAST.CDS.8161 or Lelliottia_amnigena_S20_bc20__testmultiplegenomes.RAST.CDS.8163